Vesicle trafficking > post-Golgi trafficking > clathrin coated vesicle (CCV) machinery > AP-2 cargo adaptor complex > medium subunit mu (AP2M)
Aegilops tauschii, MapMan bin assignment (PLAZA 5.0)

Identifier: 22.3.1.3.3
Parent bin: Vesicle trafficking > post-Golgi trafficking > clathrin coated vesicle (CCV) machinery > AP-2 cargo adaptor complex

Genes assigned to this bin (1):
- AET6Gv20674800
